Redox homeostasis > enzymatic reactive oxygen scavenging > superoxide dismutase activities > iron superoxide dismutase (FSD)
Spirodela polyrhiza, MapMan bin assignment (MapMan store resource 545)

Identifier: 10.2.1.1
Parent bin: Redox homeostasis > enzymatic reactive oxygen scavenging > superoxide dismutase activities

Genes assigned to this bin (4):
spipo17g0006300, spipo4g0057200, spipo17g0006100, spipo17g0006200
